A KEGG organism pathway
Organism: Labrys sp. KNU-23 (Prokaryotes > Bacteria > Alphaproteobacteria > Labrys)
Derived from the reference map by orthology, which does not show that the pathway is active here.

Genes:
* FZC33_02670: aspartate/glutamate racemase family protein [K01779; EC 5.1.1.13]
* FZC33_27415: aspartate/glutamate racemase family protein [K01779; EC 5.1.1.13]
* FZC33_29535: aspartate/glutamate racemase family protein [K01779; EC 5.1.1.13]

Compounds on the reference map, across all species:
L-Serine; Viomycin; Bleomycin B2; Microcystin LR; Gramicidin S; Pristinamycin IA; Mycosubtilin; Tyrocidine; Fengycin; Surfactin; Lichenysin D; Iturin A; Bacillomycin D; Syringomycin; Bacitracin A; Aminomalonyl-[acp]; Colibactin

Name of this pathway: Nonribosomal peptide structures - Labrys sp. KNU-23
KEGG pathway lne01054
Class: Metabolism > Metabolism of terpenoids and polyketides
